A KEGG organism pathway
Organism: Galdieria sulphuraria (Eukaryotes > Plants > Red algae > Bangiophyceae)
Derived from the reference map by orthology, which does not show that the pathway is active here.

[Genes]
- Gasu_25940: cell division control protein 42 [K04392]
- Gasu_17630: actin [K05692]
- Gasu_10250: clathrin, heavy polypeptide [K04646]
- Gasu_27540: clathrin, heavy polypeptide [K04646]

Name of this pathway: Bacterial invasion of epithelial cells - Galdieria sulphuraria
KEGG pathway gsl05100
Class: Human Diseases > Infectious disease: bacterial
